Organism: Cynara cardunculus var. scolymus

Inferred computationally, by protein orthology, from the curated rice pathway; names of forms and residue numbers follow that pathway's proteins.

Steps (the source gives no order; links and order are inferred where one step's product is used by another):

Step 1. IAA efflux into nucleus
Reaction: PIN/IAA [cytosol] -> IAA [nucleoplasm]
Where:
  PIN/IAA = complex of PIN protein, IAA
  PIN protein = any of Ccrd_013799, Ccrd_018269, Homologues of PIN 3a (LOC_OS01G45550)
  Homologues of PIN 3a (LOC_OS01G45550) = any of Ccrd_001662, Ccrd_016244, Ccrd_000244
  IAA = indole-3-acetic acid
Leads to: step 2

Step 2. TIRI-IAA-AUX/IAA interaction (Auxin binds TIR1 and Aux/IAA)
Reaction: IAA + AUX/IAA protein + TIR1/AFB like -> TIR1-IAA-AUX/IAA complex
Compartment: nucleoplasm
Where:
  AUX/IAA protein = any of Homologues of IAA/AUX (LOC_Os06g22870), Homologues of OsIAA10 - Auxin-responsive Aux/IAA gene family member (LOC_OS02G57250), Homologues of OsIAA11, Homologues of OsIAA17 - Auxin-responsive Aux/IAA gene family member (LOC_OS05G14180), Ccrd_015723, Homologues of OsIAA19 - Auxin-responsive Aux/IAA gene family member (LOC_OS05G48590)
  Homologues of IAA/AUX (LOC_Os06g22870) = any of Ccrd_010004, Ccrd_004984, Ccrd_015698
  Homologues of OsIAA10 - Auxin-responsive Aux/IAA gene family member (LOC_OS02G57250) = any of Ccrd_021358, Ccrd_009239
  Homologues of OsIAA11 = any of Ccrd_003598, Ccrd_026278, Ccrd_025821
  Homologues of OsIAA17 - Auxin-responsive Aux/IAA gene family member (LOC_OS05G14180) = any of Ccrd_010004, Ccrd_004984, Ccrd_015698
  Homologues of OsIAA19 - Auxin-responsive Aux/IAA gene family member (LOC_OS05G48590) = any of Ccrd_010004, Ccrd_015698
  TIR1/AFB like = any of Homologues of AFB like (LOC_Os03g08850), Homologues of TIR1
  Homologues of AFB like (LOC_Os03g08850) = any of Ccrd_022031, Ccrd_022934
  Homologues of TIR1 = any of Ccrd_003491, Ccrd_003492, Ccrd_009117, Ccrd_017709
  TIR1-IAA-AUX/IAA complex = complex of AUX/IAA protein, TIR1/AFB like, IAA
Leads to: step 3

Step 3. Ubiquitination and degradation of AUX/IAA
Inputs: TIR1-IAA-AUX/IAA complex
Compartment: nucleoplasm

Step 4. ARF inactivation by AUX/IAA
Reaction: ARF + AUX/IAA protein -> AUX/IAA-ARF complex
Compartment: nucleoplasm
Where:
  ARF = any of Ccrd_022749, Homologues of ARF (LOC_Os10g33940), Ccrd_008593, Homologues of ARF (LOC_Os06g09660), Homologues of ARF15, Ccrd_008493, Homologues of ARF12, Ccrd_010508
  Homologues of ARF (LOC_Os10g33940) = any of Ccrd_007507, Ccrd_011898, Ccrd_014774, Ccrd_016669
  Homologues of ARF (LOC_Os06g09660) = any of Ccrd_020587, Ccrd_003905
  Homologues of ARF15 = any of Ccrd_008493, Ccrd_000979
  Homologues of ARF12 = any of Ccrd_018677, Ccrd_016972
  AUX/IAA-ARF complex = complex of ARF, AUX/IAA protein

Step 5. Clathrin-mediated endocytosis of PIN protein
Reaction: PIN [plasma membrane] -> PIN protein [endosome]
Where:
  PIN = any of Ccrd_013799, Ccrd_018269, Homologues of PIN 3a (LOC_OS01G45550)

Genes (33): Ccrd_000244, Ccrd_000979, Ccrd_001662, Ccrd_003491, Ccrd_003492, Ccrd_003598, Ccrd_003905, Ccrd_004984, Ccrd_007507, Ccrd_008493, Ccrd_008593, Ccrd_009117, Ccrd_009239, Ccrd_010004, Ccrd_010508, Ccrd_011898, Ccrd_013799, Ccrd_014774, Ccrd_015698, Ccrd_015723, Ccrd_016244, Ccrd_016669, Ccrd_016972, Ccrd_017709, Ccrd_018269, Ccrd_018677, Ccrd_020587, Ccrd_021358, Ccrd_022031, Ccrd_022749, Ccrd_022934, Ccrd_025821, Ccrd_026278

Pathway: Auxin signalling
Plant Reactome R-CCD-5608118; GO: auxin-activated signaling pathway (GO:0009734)

Part of: Hormone signaling, transport, and metabolism; Regulation of seed size